Aminoacyl-tRNA biosynthesis - Capra hircus (goat)
KEGG pathway chx00970
Organism: Capra hircus (goat) (Eukaryotes > Animals > Mammals > Artiodactyla)
Projected from a reference pathway through KEGG orthologs, so not all of it need apply to this organism.
Class: Genetic Information Processing > Translation

Reactions
L-Tyrosine => L-Tyrosyl-tRNA(Tyr). ATP + L-Tyrosine + tRNA(Tyr) <=> AMP + Diphosphate + L-Tyrosyl-tRNA(Tyr) (R02918, EC 6.1.1.1). Catalysed by tyrosyl-tRNA synthetase: YARS1 (102170371), YARS2 (102179742).
L-Alanine => L-Alanyl-tRNA. ATP + L-Alanine + tRNA(Ala) <=> AMP + Diphosphate + L-Alanyl-tRNA (R03038, EC 6.1.1.7). Catalysed by alanyl-tRNA synthetase: AARS1 (102170720), AARS2 (102182456).
L-Arginine => L-Arginyl-tRNA(Arg). ATP + L-Arginine + tRNA(Arg) <=> AMP + Diphosphate + L-Arginyl-tRNA(Arg) (R03646, EC 6.1.1.19). Catalysed by arginyl-tRNA synthetase: RARS2 (102178730), RARS1 (102187861).
L-Asparagine => L-Asparaginyl-tRNA(Asn). ATP + L-Asparagine + tRNA(Asn) <=> AMP + Diphosphate + L-Asparaginyl-tRNA(Asn) (R03648, EC 6.1.1.22). Catalysed by asparaginyl-tRNA synthetase: NARS1 (102172678), NARS2 (102181366).
L-Asparaginyl-tRNA(Asn) => L-Aspartyl-tRNA(Asn). L-Asparaginyl-tRNA(Asn) + L-Glutamate + Orthophosphate + ADP <=> L-Aspartyl-tRNA(Asn) + L-Glutamine + ATP + H2O (R04212, EC 6.3.5.6). Catalysed by aspartyl-tRNA(Asn)/glutamyl-tRNA(Gln) amidotransferase subunit A: QRSL1 (102169010); aspartyl-tRNA(Asn)/glutamyl-tRNA(Gln) amidotransferase subunit B: GATB (102171179); aspartyl-tRNA(Asn)/glutamyl-tRNA(Gln) amidotransferase subunit C: GATC (102172650).
L-Cysteine => L-Cysteinyl-tRNA(Cys). ATP + L-Cysteine + tRNA(Cys) <=> AMP + Diphosphate + L-Cysteinyl-tRNA(Cys) (R03650, EC 6.1.1.16). Catalysed by cysteinyl-tRNA synthetase: CARS2 (102171889), CARS1 (102174367).
L-Glutamine => Glutaminyl-tRNA. ATP + L-Glutamine + tRNA(Gln) <=> AMP + Diphosphate + Glutaminyl-tRNA (R03652, EC 6.1.1.18). Catalysed by glutaminyl-tRNA synthetase: QARS1 (102183922).
Glutaminyl-tRNA => L-Glutamyl-tRNA(Gln). Glutaminyl-tRNA + L-Glutamate + Orthophosphate + ADP <=> L-Glutamyl-tRNA(Gln) + L-Glutamine + ATP + H2O (R03905, EC 6.3.5.7). Catalysed by aspartyl-tRNA(Asn)/glutamyl-tRNA(Gln) amidotransferase subunit A: QRSL1; aspartyl-tRNA(Asn)/glutamyl-tRNA(Gln) amidotransferase subunit B: GATB; aspartyl-tRNA(Asn)/glutamyl-tRNA(Gln) amidotransferase subunit C: GATC.
Glycine => Glycyl-tRNA(Gly). ATP + Glycine + tRNA(Gly) <=> AMP + Diphosphate + Glycyl-tRNA(Gly) (R03654, EC 6.1.1.14). Catalysed by glycyl-tRNA synthetase: GARS1 (102169829).
L-Histidine => L-Histidyl-tRNA(His). ATP + L-Histidine + tRNA(His) <=> AMP + Diphosphate + L-Histidyl-tRNA(His) (R03655, EC 6.1.1.21). Catalysed by histidyl-tRNA synthetase: HARS1 (102178168), HARS2 (102179760).
L-Isoleucine => L-Isoleucyl-tRNA(Ile). ATP + L-Isoleucine + tRNA(Ile) <=> AMP + Diphosphate + L-Isoleucyl-tRNA(Ile) (R03656, EC 6.1.1.5). Catalysed by isoleucyl-tRNA synthetase: IARS2 (102178192), IARS1 (102191612).
L-Leucine => L-Leucyl-tRNA. ATP + L-Leucine + tRNA(Leu) <=> AMP + Diphosphate + L-Leucyl-tRNA (R03657, EC 6.1.1.4). Catalysed by leucyl-tRNA synthetase: LARS1 (102169284), LARS2 (102182177).
L-Lysine => L-Lysyl-tRNA. ATP + L-Lysine + tRNA(Lys) <=> AMP + Diphosphate + L-Lysyl-tRNA (R03658, EC 6.1.1.6). Catalysed by lysyl-tRNA synthetase, class II: KARS1 (102177555).
L-Methionine => L-Methionyl-tRNA. ATP + L-Methionine + tRNA(Met) <=> AMP + Diphosphate + L-Methionyl-tRNA (R03659, EC 6.1.1.10). Catalysed by methionyl-tRNA synthetase: MARS1 (102174910), MARS2 (102182835).
L-Methionyl-tRNA + 10-Formyltetrahydrofolate <=> Tetrahydrofolate + N-Formylmethionyl-tRNA (R03940, EC 2.1.2.9). Catalysed by methionyl-tRNA formyltransferase: MTFMT (102191336).
L-Phenylalanine => L-Phenylalanyl-tRNA(Phe). ATP + L-Phenylalanine + tRNA(Phe) <=> AMP + Diphosphate + L-Phenylalanyl-tRNA(Phe) (R03660, EC 6.1.1.20). Catalysed by phenylalanyl-tRNA synthetase alpha chain: FARS2 (102169537), FARSA (102169856); phenylalanyl-tRNA synthetase beta chain: FARSB (100861378).
L-Proline => L-Prolyl-tRNA(Pro). ATP + L-Proline + tRNA(Pro) <=> AMP + Diphosphate + L-Prolyl-tRNA(Pro) (R03661, EC 6.1.1.15). Catalysed by prolyl-tRNA synthetase: PARS2 (102173437); bifunctional glutamyl/prolyl-tRNA synthetase: EPRS1 (102177077).
L-Serine => L-Seryl-tRNA(Ser). ATP + L-Serine + tRNA(Ser) <=> AMP + Diphosphate + L-Seryl-tRNA(Ser) (R03662, EC 6.1.1.11). Catalysed by seryl-tRNA synthetase: SARS1 (102171023), SARS2 (102179695).
L-Threonine => L-Threonyl-tRNA(Thr). ATP + L-Threonine + tRNA(Thr) <=> AMP + Diphosphate + L-Threonyl-tRNA(Thr) (R03663, EC 6.1.1.3). Catalysed by threonyl-tRNA synthetase: TARS1 (102180155), TARS3 (102183828), TARS2 (102187362).
L-Tryptophan => L-Tryptophanyl-tRNA(Trp). ATP + L-Tryptophan + tRNA(Trp) <=> AMP + Diphosphate + L-Tryptophanyl-tRNA(Trp) (R03664, EC 6.1.1.2). Catalysed by tryptophanyl-tRNA synthetase: WARS2 (102175915), WARS1 (102190826).
L-Valine => L-Valyl-tRNA(Val). ATP + L-Valine + tRNA(Val) <=> AMP + Diphosphate + L-Valyl-tRNA(Val) (R03665, EC 6.1.1.9). Catalysed by valyl-tRNA synthetase: VARS2 (102170283), VARS1 (102179148).
L-Aspartate => L-Aspartyl-tRNA(Asp). tRNA(Asp) + L-Aspartate + ATP <=> L-Aspartyl-tRNA(Asp) + Diphosphate + AMP (R05577, EC 6.1.1.12). Catalysed by aspartyl-tRNA synthetase: DARS2 (102177266); aspartyl-tRNA synthetase: DARS1 (102170188).
L-Glutamate => L-Glutamyl-tRNA(Glu). tRNA(Glu) + L-Glutamate + ATP <=> L-Glutamyl-tRNA(Glu) + Diphosphate + AMP (R05578, EC 6.1.1.17). Catalysed by glutamyl-tRNA synthetase: EARS2 (102183845); bifunctional glutamyl/prolyl-tRNA synthetase: EPRS1.
L-Serine => L-Seryl-tRNA(Sec). ATP + L-Serine + tRNA(Sec) <=> AMP + Diphosphate + L-Seryl-tRNA(Sec) (R08218, EC 6.1.1.11). Catalysed by seryl-tRNA synthetase: SARS1, SARS2.
L-Seryl-tRNA(Sec) => O-Phosphoseryl-tRNA(Sec). L-Seryl-tRNA(Sec) + ATP <=> O-Phosphoseryl-tRNA(Sec) + ADP (R08223, EC 2.7.1.164). Catalysed by O-phosphoseryl-tRNA(Sec) kinase: PSTK (102176662).
O-Phosphoseryl-tRNA(Sec) => L-Selenocysteinyl-tRNA(Sec). O-Phosphoseryl-tRNA(Sec) + Selenophosphoric acid + H2O <=> L-Selenocysteinyl-tRNA(Sec) + 2 Orthophosphate (R08224, EC 2.9.1.2). Catalysed by O-phospho-L-seryl-tRNASec:L-selenocysteinyl-tRNA synthase: SEPSECS (102170038).

Other genes on the map
KEF96_t08 (64986316): tRNA Ala [K14218]
KEF96_t16 (64986306): tRNA Arg [K14219]
KEF96_t09 (64986317): tRNA Asn [K14220]
KEF96_t13 (64986320): tRNA Asp [K14221]
KEF96_t10 (64986318): tRNA Cys [K14222]
KEF96_t05 (64986314): tRNA Gln [K14223]
KEF96_t20 (64986308): tRNA Glu [K14224]
KEF96_t15 (64986305): tRNA Gly [K14225]
KEF96_t17 (64986307): tRNA His [K14226]
KEF96_t04 (64986301): tRNA Ile [K14227]
KEF96_t03 (64986313): tRNA Leu [K14228]
KEF96_t14 (64986304): tRNA Lys [K14229]
KEF96_t06 (64986315): tRNA Met [K14230]
KEF96_t01 (64986324): tRNA Phe [K14231]
KEF96_t22 (64986323): tRNA Pro [K14232]
KEF96_t12 (64986303): tRNA Ser [K14233]
KEF96_t21 (64986309): tRNA Thr [K14234]
KEF96_t07 (64986302): tRNA Trp [K14235]
KEF96_t11 (64986319): tRNA Tyr [K14236]
